External stimuli response > pathogen > effector-triggered immunity (ETI) network > TNL-mediated effector-triggered immunity
Trochodendron aralioides, MapMan bin assignment (PLAZA 5.0)

Identifier: 26.9.2.1
Parent bin: External stimuli response > pathogen > effector-triggered immunity (ETI) network
Child terms with annotated genes: External stimuli response > pathogen > effector-triggered immunity (ETI) network > TNL-mediated effector-triggered immunity > effector receptor (NLR) (8); External stimuli response > pathogen > effector-triggered immunity (ETI) network > TNL-mediated effector-triggered immunity > regulatory protein (ADR) (2); External stimuli response > pathogen > effector-triggered immunity (ETI) network > TNL-mediated effector-triggered immunity > regulatory protein (NRG) (1)

External stimuli response > pathogen > effector-triggered immunity (ETI) network > TNL-mediated effector-triggered immunity > effector receptor (NLR) (8):
TAR371G0085, TAR371G0074, TAR371G0955, TAR371G0120, TAR371G0657, TAR371G0186, TAR374G1152, TAR625G0578

External stimuli response > pathogen > effector-triggered immunity (ETI) network > TNL-mediated effector-triggered immunity > regulatory protein (ADR) (2):
TAR381G0813, TAR628G0230

External stimuli response > pathogen > effector-triggered immunity (ETI) network > TNL-mediated effector-triggered immunity > regulatory protein (NRG) (1):
TAR381G0813
